Lipoprotein biosynthesis (signal peptide cleavage) in Ligilactobacillus aviarius

Class: Protein modification. Proteins placed by automatic annotation (unreviewed entries).

Other members. Genes: lspA (LAV01_08060, A0A510WRX4)
